Pathway: Thiamine metabolism - Hymenobacter aerilatus
KEGG pathway haei00730
Organism: Hymenobacter aerilatus (Prokaryotes > Bacteria > Bacteroidota > Hymenobacter)
Genes are placed on KEGG's reference pathway by orthology. The organism may not use every step.
Class: Metabolism > Metabolism of cofactors and vitamins

Thiamine biosynthesis, prokaryotes, AIR (+ DXP/tyrosine) => TMP/TPP (module M00127, partly present)
Step 1: Sulfur-carrier protein => Adenylyl-[sulfur-carrier protein]. Reaction R07459. No gene is listed for this step.
Step 2: Adenylyl-[sulfur-carrier protein] => Thiocarboxy-[sulfur-carrier protein]. Reaction R07461. No gene is listed for this step.
Step 3: New starting compound: L-Tyrosine => Iminoglycine. L-Tyrosine + S-Adenosyl-L-methionine + Reduced acceptor <=> Iminoglycine + 4-Cresol + 5'-Deoxyadenosine + L-Methionine + Acceptor (R10246, EC 4.1.99.19). Catalysed by 2-iminoacetate synthase: thiH (MUN82_18930).
Step 4: 1-Deoxy-D-xylulose 5-phosphate + Iminoglycine + Thiocarboxy-[sulfur-carrier protein] => 2-[(2R,5Z)-2-Carboxy-4-methylthiazol-5(2H)-ylidene]ethyl phosphate. 1-Deoxy-D-xylulose 5-phosphate + Iminoglycine + Thiocarboxy-[sulfur-carrier protein] <=> 2-[(2R,5Z)-2-Carboxy-4-methylthiazol-5(2H)-ylidene]ethyl phosphate + Sulfur-carrier protein + 2 H2O (R10247, EC 2.8.1.10). Catalysed by thiazole synthase: MUN82_18925.
Step 5: 2-[(2R,5Z)-2-Carboxy-4-methylthiazol-5(2H)-ylidene]ethyl phosphate => 2-(2-Carboxy-4-methylthiazol-5-yl)ethyl phosphate. Reaction R09977. No gene is listed for this step.
Step 6: New starting compound: Aminoimidazole ribotide => 4-Amino-2-methyl-5-(phosphooxymethyl)pyrimidine. Aminoimidazole ribotide + S-Adenosyl-L-methionine <=> 4-Amino-2-methyl-5-(phosphooxymethyl)pyrimidine + 5'-Deoxyadenosine + L-Methionine + Formate + CO (R03472, EC 4.1.99.17). Catalysed by phosphomethylpyrimidine synthase: thiC (MUN82_18910).
Step 7: 4-Amino-2-methyl-5-(phosphooxymethyl)pyrimidine => 4-Amino-5-hydroxymethyl-2-methylpyrimidine diphosphate. ATP + 4-Amino-2-methyl-5-(phosphooxymethyl)pyrimidine <=> ADP + 4-Amino-5-hydroxymethyl-2-methylpyrimidine diphosphate (R04509, EC 2.7.4.7). Catalysed by hydroxymethylpyrimidine/phosphomethylpyrimidine kinase: MUN82_18915.
Step 8: 4-Amino-5-hydroxymethyl-2-methylpyrimidine diphosphate + 2-(2-Carboxy-4-methylthiazol-5-yl)ethyl phosphate => Thiamin monophosphate. 4-Amino-5-hydroxymethyl-2-methylpyrimidine diphosphate + 2-(2-Carboxy-4-methylthiazol-5-yl)ethyl phosphate <=> Thiamin monophosphate + Diphosphate + CO2 (R10712, EC 2.5.1.3). Catalysed by thiamine-phosphate pyrophosphorylase: MUN82_18920, MUN82_18940.
Step 9: Thiamin monophosphate => Thiamin diphosphate. ATP + Thiamin monophosphate <=> ADP + Thiamin diphosphate (R00617, EC 2.7.4.16). Catalysed by thiamine-monophosphate kinase: thiL (MUN82_04220).

Thiamine salvage pathway, HMP/HET => TMP (module M00899, partly present)
Step 1: 5-(2-Hydroxyethyl)-4-methylthiazole => 4-Methyl-5-(2-phosphooxyethyl)thiazole. Reaction R04448. No gene is listed for this step.
Step 2: New starting compound: 4-Amino-5-hydroxymethyl-2-methylpyrimidine => 4-Amino-2-methyl-5-(phosphooxymethyl)pyrimidine. ATP + 4-Amino-5-hydroxymethyl-2-methylpyrimidine <=> ADP + 4-Amino-2-methyl-5-(phosphooxymethyl)pyrimidine (R03471, EC 2.7.1.49). Catalysed by hydroxymethylpyrimidine/phosphomethylpyrimidine kinase: MUN82_18915.
Step 3: 4-Amino-2-methyl-5-(phosphooxymethyl)pyrimidine => 4-Amino-5-hydroxymethyl-2-methylpyrimidine diphosphate. Reaction R04509 (MUN82_18915), as in step 7 of module M00127.
Step 4: 4-Amino-5-hydroxymethyl-2-methylpyrimidine diphosphate + 4-Methyl-5-(2-phosphooxyethyl)thiazole => Thiamin monophosphate. 4-Amino-5-hydroxymethyl-2-methylpyrimidine diphosphate + 4-Methyl-5-(2-phosphooxyethyl)thiazole <=> Diphosphate + Thiamin monophosphate (R03223, EC 2.5.1.3). Catalysed by thiamine-phosphate pyrophosphorylase: MUN82_18920, MUN82_18940.

Further reactions
* Thiamin monophosphate => Thiamine. Thiamin monophosphate + H2O <=> Thiamine + Orthophosphate (R02135, EC 3.1.3.1, 3.1.3.100). Catalysed by alkaline phosphatase: MUN82_11915; ribosome biogenesis GTPase / thiamine phosphate phosphatase: rsgA (MUN82_09280).
* Thiamin diphosphate => Thiamin monophosphate. Thiamin diphosphate + H2O <=> Thiamin monophosphate + Orthophosphate (R00615, EC 3.6.1.-). Catalysed by ribosome biogenesis GTPase / thiamine phosphate phosphatase: rsgA.
* Thiamin diphosphate => Thiamin triphosphate. Thiamin diphosphate + ADP <=> Thiamin triphosphate + AMP (R11319, EC 2.7.4.3). Catalysed by adenylate kinase: MUN82_13355.
* D-Glyceraldehyde 3-phosphate + Pyruvate => 1-Deoxy-D-xylulose 5-phosphate. Pyruvate + D-Glyceraldehyde 3-phosphate <=> 1-Deoxy-D-xylulose 5-phosphate + CO2 (R05636, EC 2.2.1.7). Catalysed by 1-deoxy-D-xylulose-5-phosphate synthase: dxs (MUN82_20255).
* [Enzyme]-cysteine + L-Cysteine => [Enzyme]-S-sulfanylcysteine. [Enzyme]-cysteine + L-Cysteine <=> [Enzyme]-S-sulfanylcysteine + L-Alanine (R07460, EC 2.8.1.7). Catalysed by cysteine desulfurase: MUN82_15595, MUN82_04095.
